Phosphatidylcholine biosynthesis in Sula dactylatra

Class: Phospholipid metabolism. Proteins placed by automatic annotation (unreviewed entries).

Sub-pathway: phosphatidylcholine from phosphocholine
Step 1 of 2: choline-phosphate cytidylyltransferase (EC 2.7.7.15). Genes: Pcyt1b (SULDAC_R03808, A0A850ZRP4), Pcyt1a (SULDAC_R02376, A0A851AUC2)
  phosphocholine + CTP + H(+) = CDP-choline + diphosphate [RHEA:18997]

Not placed at a step:
Member. Genes: Pemt (SULDAC_R07440, A0A851A0A0)
  1-hexadecanoyl-2-(4Z,7Z,10Z,13Z,16Z,19Z-docosahexaenoyl)-sn-glycero-3-phosphoethanolamine + S-adenosyl-L-methionine = 1-hexadecanoyl-2-(4Z,7Z,10Z,13Z,16Z,19Z-docosahexaenoyl)-sn-glycero-3-phospho-N-methylethanolamine + S-adenosyl-L-homocysteine + H(+) [RHEA:70763]
  1,2-di-(9Z,12Z-octadecadienoyl)-sn-glycero-3-phospho-N,N-dimethylethanolamine + S-adenosyl-L-methionine = 1,2-di-(9Z,12Z-octadecadienoyl)-sn-glycero-3-phosphocholine + S-adenosyl-L-homocysteine + H(+) [RHEA:70747]
  1-hexadecanoyl-2-(4Z,7Z,10Z,13Z,16Z,19Z-docosahexaenoyl)-sn-glycero-3-phospho-N-methylethanolamine + S-adenosyl-L-methionine = 1-hexadecanoyl-2-(4Z,7Z,10Z,13Z,16Z,19Z-docosahexaenoyl)-sn-glycero-3-phospho-N,N-dimethylethanolamine + S-adenosyl-L-homocysteine + H(+) [RHEA:70767]
  1,2-di-(9Z,12Z,15Z-octadecatrienoyl)-sn-glycero-3-phospho-N,N-dimethylethanolamine + S-adenosyl-L-methionine = 1,2-di-(9Z,12Z,15Z-octadecatrienoyl)-sn-glycero-3-phosphocholine + S-adenosyl-L-homocysteine + H(+) [RHEA:70759]
  1-hexadecanoyl-2-(4Z,7Z,10Z,13Z,16Z,19Z-docosahexaenoyl)-sn-glycero-3-phospho-N,N-dimethylethanolamine + S-adenosyl-L-methionine = 1-hexadecanoyl-2-(4Z,7Z,10Z,13Z,16Z,19Z-docosahexaenoyl)-sn-glycero-3-phosphocholine + S-adenosyl-L-homocysteine + H(+) [RHEA:70771]
  1,2-di-(9Z,12Z-octadecadienoyl)-sn-glycero-3-phosphoethanolamine + S-adenosyl-L-methionine = 1,2-di-(9Z,12Z-octadecadienoyl)-sn-glycero-3-phospho-N-methylethanolamine + S-adenosyl-L-homocysteine + H(+) [RHEA:70739]
  1,2-di-(9Z-octadecenoyl)-sn-glycero-3-phosphoethanolamine + S-adenosyl-L-methionine = 1,2-di-(9Z-octadecenoyl)-sn-glycero-3-phospho-N-methylethanolamine + S-adenosyl-L-homocysteine + H(+) [RHEA:70619]
  1,2-di-(9Z-octadecenoyl)-sn-glycero-3-phospho-N-methylethanolamine + S-adenosyl-L-methionine = 1,2-di-(9Z-octadecenoyl)-sn-glycero-3-phospho-N,N-dimethylethanolamine + S-adenosyl-L-homocysteine + H(+) [RHEA:46112]
  1,2-di-(9Z,12Z,15Z-octadecatrienoyl)-sn-glycero-3-phospho-N-methylethanolamine + S-adenosyl-L-methionine = 1,2-di-(9Z,12Z,15Z-octadecatrienoyl)-sn-glycero-3-phospho-N,N-dimethylethanolamine + S-adenosyl-L-homocysteine + H(+) [RHEA:70755]
  1,2-di-(9Z-octadecenoyl)-sn-glycero-3-phospho-N,N-dimethylethanolamine + S-adenosyl-L-methionine = 1,2-di-(9Z-octadecenoyl)-sn-glycero-3-phosphocholine + S-adenosyl-L-homocysteine + H(+) [RHEA:70623]
  1,2-di-(9Z,12Z-octadecadienoyl)-sn-glycero-3-phospho-N-methylethanolamine + S-adenosyl-L-methionine = 1,2-di-(9Z,12Z-octadecadienoyl)-sn-glycero-3-phospho-N,N-dimethylethanolamine + S-adenosyl-L-homocysteine + H(+) [RHEA:70743]
  1,2-di-(9Z,12Z,15Z-octadecatrienoyl)-sn-glycero-3-phosphoethanolamine + S-adenosyl-L-methionine = 1,2-di-(9Z,12Z,15Z-octadecatrienoyl)-sn-glycero-3-phospho-N-methylethanolamine + S-adenosyl-L-homocysteine + H(+) [RHEA:70751]
